Lipid IV(A) biosynthesis in Methylacidimicrobium cyclopophantes

Class: Glycolipid biosynthesis. Proteins placed by automatic annotation (unreviewed entries).

Sub-pathway: lipid IV(A) from (3R)-3-hydroxytetradecanoyl-[acyl-carrier-protein] and UDP-N-acetyl-alpha-D-glucosamine
Step 1 of 6: acyl-[acyl-carrier-protein]--UDP-N-acetylglucosamine O-acyltransferase (EC 2.3.1.129). Genes: lpxA (MAMC_00174, A0A5E6MF14)
  a (3R)-hydroxyacyl-[ACP] + UDP-N-acetyl-alpha-D-glucosamine = a UDP-3-O-[(3R)-3-hydroxyacyl]-N-acetyl-alpha-D-glucosamine + holo-[ACP] [RHEA:67812]
Step 2 of 6: UDP-3-O-acyl-N-acetylglucosamine deacetylase (EC 3.5.1.108); 3-hydroxyacyl-[acyl-carrier-protein] dehydratase (EC 4.2.1.59). Genes: lpxC-fabZ (MAMC_00173, A0A5E6M8I1)
  a UDP-3-O-[(3R)-3-hydroxyacyl]-N-acetyl-alpha-D-glucosamine + H2O = a UDP-3-O-[(3R)-3-hydroxyacyl]-alpha-D-glucosamine + acetate [RHEA:67816]
  a (3R)-hydroxyacyl-[ACP] = a (2E)-enoyl-[ACP] + H2O [RHEA:13097]
Step 6 of 6: tetraacyldisaccharide 4'-kinase (EC 2.7.1.130). Genes: lpxK (MAMC_00391, A0A5E6M697)
  a lipid A disaccharide + ATP = a lipid IVA + ADP + H(+) [RHEA:67840]
